# Flagellar assembly - Myxococcus fulvus
KEGG pathway mfb02040
Organism: Myxococcus fulvus (Prokaryotes > Bacteria > Myxococcota > Myxococcus)
Genes are placed on KEGG's reference pathway by orthology. The organism may not use every step.
Class: Cellular Processes > Cell motility

[Genes]
- MFUL124B02_32905: hypothetical protein [K02418]
- MFUL124B02_15530: hypothetical protein [K02418]
- MFUL124B02_32895: type III secretion protein [K02420]
- MFUL124B02_15540: HrpO family type III secretion protein [K02420]
- MFUL124B02_15545: flagellar biosynthesis protein FliR [K02421]
- MFUL124B02_15550: FlhB [K02401]
- MFUL124B02_40615: chemotaxis protein MotB [K02557]
- MFUL124B02_04840: chemotaxis protein MotB [K02557]
- MFUL124B02_31085: RNA polymerase sigma factor RpoD [K03086]
- MFUL124B02_18505: RNA polymerase sigma70 [K03086]
- MFUL124B02_06220: RNA polymerase sigma54 factor [K03092]
- MFUL124B02_15490: RNA polymerase sigma 70 [K02405]
